Organism: Vaccinium macrocarpon
Source: MapMan bin assignment (PLAZA 5.0)

Cyclic pyranopterin monophosphate synthase (1):
vmacro21164

Accessory protein (1):
vmacro12673

MapMan bin: Coenzyme metabolism > molybdenum cofactor biosynthesis > precursor Z biosynthesis
Identifier: 7.1.1
Parent bin: Coenzyme metabolism > molybdenum cofactor biosynthesis
Child terms with annotated genes: Coenzyme metabolism > molybdenum cofactor biosynthesis > precursor Z biosynthesis > cyclic pyranopterin monophosphate synthase (CNX2) (1); Coenzyme metabolism > molybdenum cofactor biosynthesis > precursor Z biosynthesis > accessory protein (CNX3) (1)
